One subsystem of EMBL GEMs Rhodoblastus acidophilus DSM 137, a genome-scale metabolic model of Rhodoblastus acidophilus DSM 137: 49 reactions and 49 genes.
The model file names no subsystems; reactions are grouped by the subsystem or pathway that their identifiers have in BiGG, VMH, KEGG or MetaCyc, so a group may be only a fragment of its pathway.

1. 3  AMP transport inout via proton symport
   3'-AMP [extracellular space] + H+ [extracellular space] <-> H+ [cytosol] + 3'-AMP [cytosol]

2. 3  CMP transport in via proton symport
   3'-cmp [extracellular space] + H+ [extracellular space] <-> H+ [cytosol] + 3'-cmp [cytosol]

3. Guanosine 3  phsophate transport inout via proton symport
   3'-GMP [extracellular space] + H+ [extracellular space] <-> H+ [cytosol] + 3'-GMP [cytosol]

4. 3  UMP transport in via proton symport
   3'-UMP [extracellular space] + H+ [extracellular space] <-> H+ [cytosol] + 3'-UMP [cytosol]

5. Adenosine transport in via proton symport
   Adenosine [extracellular space] + H+ [extracellular space] -> Adenosine [cytosol] + H+ [cytosol]
   Genes: WP_088518867.1

6. Calcium transport inout via proton antiporter
   Calcium [cytosol] + H+ [extracellular space] <-> H+ [cytosol] + Calcium [extracellular space]
   Genes: WP_088521957.1

7. Cadmium transport out via ABC system, EC 3.6.3.46
   ATP [cytosol] + Cadmium [cytosol] + H2O [cytosol] -> ADP [cytosol] + H+ [cytosol] + Phosphate [cytosol] + Cadmium [extracellular space]
   Genes: WP_088518776.1

8. Choline sulfate transport in via ABC system
   ATP [cytosol] + H2O [cytosol] + Choline sulfate [extracellular space] -> ADP [cytosol] + H+ [cytosol] + Phosphate [cytosol] + Choline sulfate [cytosol]

9. Citrate transport in via Ni complex
   Citrate [extracellular space] + H+ [extracellular space] + Nickel [extracellular space] -> Citrate [cytosol] + H+ [cytosol] + Nickel [cytosol]

10. Citrate transport in via Zn complex
   Citrate [extracellular space] + H+ [extracellular space] + Zinc [extracellular space] -> Citrate [cytosol] + H+ [cytosol] + Zinc [cytosol]

11. Chromate transport out via proton antiport
   H+ [extracellular space] + Chromate [cytosol] -> H+ [cytosol] + Chromate [extracellular space]
   Genes: WP_088519074.1 or WP_088519075.1

12. Cys Gly transport in via symport
   Cys-Gly [extracellular space] + H+ [extracellular space] -> Cys-Gly [cytosol] + H+ [cytosol]

13. Cytidine transport in via proton symport
   Cytidine [extracellular space] + H+ [extracellular space] -> Cytidine [cytosol] + H+ [cytosol]
   Genes: WP_088518867.1

14. Dodecanoate transport via proton symport
   Dodecanoate (n-C12:0) [periplasm] + H+ [periplasm] -> Dodecanoate (n-C12:0) [cytosol] + H+ [cytosol]
   Genes: WP_088522048.1

15. Dextrin transport in via proton symport
   H+ [extracellular space] + Dextrin [extracellular space] -> H+ [cytosol] + Dextrin [cytosol]

16. Ethanolamine transport inout via proton symport
   Ethanolamine [extracellular space] + H+ [extracellular space] -> Ethanolamine [cytosol] + H+ [cytosol]
   Genes: WP_088519100.1

17. Iron (II) transport via ABC system
   ATP [cytosol] + H2O [cytosol] + Fe2+ [extracellular space] -> ADP [cytosol] + Fe2+ [cytosol] + H+ [cytosol] + Phosphate [cytosol]
   Genes: WP_088518774.1 or WP_088519725.1

18. Iron (III) transport via ABC system, EC 3.6.3.30
   ATP [cytosol] + H2O [cytosol] + Fe3+ [extracellular space] -> ADP [cytosol] + Fe3+ [cytosol] + H+ [cytosol] + Phosphate [cytosol]
   Genes: (WP_088518754.1 and WP_088522524.1 and WP_088522536.1) or (WP_088518754.1 and WP_088522534.1 and WP_088522536.1) or (WP_088520370.1 and WP_088522524.1 and WP_088522536.1) or (WP_088520370.1 and WP_088522534.1 and WP_088522536.1) or (WP_088522524.1 and WP_088522525.1 and WP_088522536.1) or (WP_088522525.1 and WP_088522534.1 and WP_088522536.1)

19. Iron  III  dicitrate transport via ABC system
   ATP [cytosol] + H2O [cytosol] + 2 Citrate [extracellular space] + Fe3+ [extracellular space] -> ADP [cytosol] + 2 Citrate [cytosol] + Fe3+ [cytosol] + H+ [cytosol] + Phosphate [cytosol]
   Genes: WP_088520516.1

20. Folate transport via proton simport
   H+ [extracellular space] + Folate [extracellular space] <-> H+ [cytosol] + Folate [cytosol]

21. D-fructose transport via PEP:Pyr PTS
   Phosphoenolpyruvate [cytosol] + D-Fructose [extracellular space] -> D-Fructose 1-phosphate [cytosol] + Pyruvate [cytosol]
   Genes: WP_088521895.1

22. Glycine betaine transport via proton symport, reversible
   Glycine betaine [extracellular space] + H+ [extracellular space] <-> Glycine betaine [cytosol] + H+ [cytosol]

23. Mercury transport
   Hg2+ [extracellular space] <-> Hg2+ [cytosol]

24. L histidine reversible transport via proton symport
   H+ [extracellular space] + L-Histidine [extracellular space] <-> H+ [cytosol] + L-Histidine [cytosol]
   Genes: WP_088518680.1

25. Potassium ABC transporter, EC 3.6.3.12
   ATP [cytosol] + H2O [cytosol] + Potassium [extracellular space] -> ADP [cytosol] + H+ [cytosol] + Potassium [cytosol] + Phosphate [cytosol]
   Genes: WP_088521246.1 and WP_088521247.1 and WP_088521248.1

26. MALTHPabc
   ATP [cytosol] + H2O [cytosol] + Maltoheptaose [extracellular space] -> ADP [cytosol] + H+ [cytosol] + Maltoheptaose [cytosol] + Phosphate [cytosol]

27. Malate transport via diffusion (periplasm to cytosol)
   H+ [periplasm] + L-Malate [periplasm] <-> H+ [cytosol] + L-Malate [cytosol]

28. Magnesium transport in/out via permease (no H+)
   Magnesium [extracellular space] -> Magnesium [cytosol]
   Genes: WP_088522009.1 or WP_088522069.1

29. Manganese transport in via proton symport
   H+ [extracellular space] + Mn2+ [extracellular space] -> H+ [cytosol] + Mn2+ [cytosol]
   Genes: WP_088522379.1

30. Molybdate transport via ABC system, EC 3.6.3.29
   ATP [cytosol] + H2O [cytosol] + Molybdate [extracellular space] -> ADP [cytosol] + H+ [cytosol] + Molybdate [cytosol] + Phosphate [cytosol]
   Genes: WP_088520373.1

31. O-antigen unit (O5) translocase
   H+ [periplasm] + Undecaprenyl diphosphate galactose-rhamnose-mannose-abequose-acetyl [cytosol] -> H+ [cytosol] + Undecaprenyl diphosphate galactose-rhamnose-mannose-abequose-acetyl [periplasm]

32. O-antigen unit (O5) translocase
   Undecaprenyl diphosphate galactose-rhamnose-mannose-abequose-acetyl [periplasm] -> Undecaprenyl diphosphate galactose-rhamnose-mannose-abequose-acetyl [extracellular space]

33. Pdima translocase
   Phthiocerol dimycocerosate A (Mtb) [cytosol] -> Phthiocerol dimycocerosate A (Mtb) [extracellular space]

34. Phosphate transport via ABC system, EC 3.6.3.27
   ATP [cytosol] + H2O [cytosol] + Phosphate [extracellular space] -> ADP [cytosol] + H+ [cytosol] + 2 Phosphate [cytosol]
   Genes: WP_088521977.1 and WP_088521978.1 and WP_088521979.1 and WP_088521980.1

35. Phosphate transport in/out via three Na+ symporter
   3 Sodium [extracellular space] + Phosphate [extracellular space] -> 3 Sodium [cytosol] + Phosphate [cytosol]
   Genes: WP_088522007.1

36. Putrescine transport via ABC system, EC 3.6.3.31
   ATP [cytosol] + H2O [cytosol] + Putrescine [extracellular space] -> ADP [cytosol] + H+ [cytosol] + Phosphate [cytosol] + Putrescine [cytosol]
   Genes: WP_088518581.1 and WP_088518582.1 and WP_088518583.1 and WP_088518584.1

37. QUINtex
   Quinate [extracellular space] <-> Quinate [periplasm]
   Genes: WP_088522647.1

38. Ferredoxin:NAD oxidoreductase ( 2 protons traslocation)
   3 H+ [cytosol] + Nicotinamide adenine dinucleotide [cytosol] + Ferredoxin (reduced form 4:2) [cytosol] -> Nicotinamide adenine dinucleotide - reduced [cytosol] + 2 H+ [extracellular space] + Ferredoxin (oxidized form 4:2) [cytosol]
   Genes: WP_088518536.1 and WP_088518539.1 and WP_088518540.1 and WP_088518541.1 and WP_088518542.1 and WP_088519456.1

39. Sulfate transport in via proton symport
   H+ [extracellular space] + Sulfate [extracellular space] -> H+ [cytosol] + Sulfate [cytosol]
   Genes: WP_088521021.1 or WP_088522171.1

40. Sulfur diffusion
   Sulfur [extracellular space] <-> Sulfur [cytosol]
   Genes: none (spontaneous)

41. Sulfate transport via ABC system, EC 3.6.3.25
   ATP [cytosol] + H2O [cytosol] + Sulfate [extracellular space] -> ADP [cytosol] + H+ [cytosol] + Phosphate [cytosol] + Sulfate [cytosol]
   Genes: WP_088521021.1

42. Tartrate/succinate antiporter
   Succinate [cytosol] + L-tartrate [extracellular space] <-> L-tartrate [cytosol] + Succinate [extracellular space]

43. Thiosulfate transport via ABC system, EC 3.6.3.25
   ATP [cytosol] + H2O [cytosol] + Thiosulfate [extracellular space] -> ADP [cytosol] + H+ [cytosol] + Phosphate [cytosol] + Thiosulfate [cytosol]
   Genes: WP_088521021.1

44. Tetradecanoate transport via proton symport
   H+ [periplasm] + Tetradecanoate (n-C14:0) [periplasm] -> H+ [cytosol] + Tetradecanoate (n-C14:0) [cytosol]
   Genes: WP_088522048.1

45. Urate permease
   H+ [extracellular space] + Urate [extracellular space] <-> H+ [cytosol] + Urate [cytosol]

46. Cobalt transport via ABC system
   ATP [cytosol] + H2O [cytosol] + Co2+ [extracellular space] -> ADP [cytosol] + Co2+ [cytosol] + H+ [cytosol] + Phosphate [cytosol]
   Genes: WP_088521730.1 and WP_088521731.1 and WP_088521732.1

47. Cobalt (Co+2) transport via diffusion (extracellular to cytoplasm)
   Co2+ [cytosol] <-> Co2+ [extracellular space]
   Genes: WP_088522069.1

48. Copper transport via ABC system, EC 3.6.3.4
   ATP [cytosol] + H2O [cytosol] + Cu2+ [extracellular space] -> ADP [cytosol] + Cu2+ [cytosol] + H+ [cytosol] + Phosphate [cytosol]
   Genes: WP_088518776.1

49. Copper export via ATPase, EC 3.6.3.4
   ATP [cytosol] + Cu2+ [cytosol] + H2O [cytosol] -> ADP [cytosol] + H+ [cytosol] + Phosphate [cytosol] + Cu2+ [extracellular space]
   Genes: WP_088518776.1 or WP_088520703.1 or WP_088522230.1 or WP_088522250.1

Subsystem: Transport